Phytohormone action > abscisic acid > perception and signalling > signal transducer (KEG)
Pisum sativum, MapMan bin assignment (PLAZA 5.0)

Identifier: 11.1.2.4
Parent bin: Phytohormone action > abscisic acid > perception and signalling

Genes assigned to this bin (1):
- Psat5g221640
